Sodalis sp. RH17
================

Carbohydrate-active enzymes of this genome, by CAZy family (locus or protein name [GenBank protein]).
Taxonomy ID: 3394332
Lineage: cellular organisms; Bacteria; Pseudomonadati; Pseudomonadota; Gammaproteobacteria; Enterobacterales; Bruguierivoracaceae; Sodalis; unclassified Sodalis (in: enterobacteria)
Glycoside Hydrolases (GH) in 47 proteins; GlycosylTransferases (GT) in 47 proteins; Polysaccharide Lyases (PL) in 1 proteins; Carbohydrate Esterases (CE) in 6 proteins; Carbohydrate-Binding Modules (CBM) in 9 proteins

GH1 (7): ACL2XR_08715 [XNW16018.1]; ACL2XR_09355 [XNW16132.1]; ACL2XR_17545 [XNW12631.1]; ACL2XR_26210 [XNW14194.1]; ACL2XR_14435 [XNW17062.1]; ACL2XR_09185 [XNW16106.1]; ACL2XR_16775 [XNW12486.1]
GH1+GT4 (1): ACL2XR_04560 [XNW15254.1]
GH2 (1): ACL2XR_05115 [XNW15352.1]
GH3 (2): ACL2XR_17350 (NagZ) [XNW12592.1]; ACL2XR_18655 (BglX) [XNW12831.1]
GH4 (1): ACL2XR_23745 [XNW13742.1]
GH5 (2): ACL2XR_09705 (fragment) [XNW16194.1]; ACL2XR_09710 (fragment) [XNW16195.1]
GH8 (1): ACL2XR_25585 [XNW14079.1]
GH13 (4): ACL2XR_24620 [XNW13901.1]; ACL2XR_15080 (TreY) [XNW12165.1]; ACL2XR_03120 [XNW14988.1]; ACL2XR_00585 [XNW16918.1]
GH15 (1): ACL2XR_23260 [XNW13655.1]
GH23 (5): ACL2XR_02440 [XNW14869.1]; ACL2XR_21775 (SltY) [XNW13396.1]; ACL2XR_02680 (MltC) [XNW14910.1]; ACL2XR_22875 (IagB) [XNW13585.1]; ACL2XR_04960 (MltF) [XNW15322.1]
GH23+CBM50+CBM50 (1): ACL2XR_20640 (MltD) [XNW13192.1]
GH24 (1): ACL2XR_17780 [XNW12675.1]
GH30 (1): ACL2XR_09195 [XNW16107.1]
GH31 (1): ACL2XR_16080 [XNW12357.1]
GH33 (1): ACL2XR_15540 [XNW17074.1]
GH37 (2): ACL2XR_16735 (TreA) [XNW12478.1]; ACL2XR_04065 (TreA) [XNW15160.1]
GH73 (1): ACL2XR_11090 (FlgJ) [XNW16434.1]
GH77 (1): ACL2XR_00515 (MalQ) [XNW14521.1]
GH102 (1): ACL2XR_03450 (MltA) [XNW15050.1]
GH103 (2): ACL2XR_11755 [XNW16557.1]; ACL2XR_20880 (MltB) [XNW13228.1]
GH105 (1): ACL2XR_08465 [XNW15970.1]
GH186 (2): ACL2XR_23205 [XNW13644.1]; ACL2XR_17530 [XNW12628.1]
GHnc (1): ACL2XR_10335 [XNW16307.1]
GT1 (1): ACL2XR_10835 [XNW16391.1]
GT2 (12): ACL2XR_07155 [XNW16990.1]; ACL2XR_27050 [XNW14347.1]; ACL2XR_07175 [XNW15720.1]; ACL2XR_17525 (MdoH) [XNW12627.1]; ACL2XR_25565 (BcsA) [XNW14075.1]; ACL2XR_02315 (ArnC) [XNW14847.1]; ACL2XR_07160 [XNW15717.1]; ACL2XR_26265 [XNW14204.1]; ACL2XR_13255 [XNW16834.1]; ACL2XR_27030 [XNW14343.1]; ACL2XR_08155 [XNW15909.1]; ACL2XR_07170 [XNW15719.1]
GT4 (5): ACL2XR_08150 [XNW15908.1]; ACL2XR_27090 [XNW17187.1]; ACL2XR_07295 [XNW15743.1]; ACL2XR_07290 [XNW15742.1]; ACL2XR_27040 [XNW14345.1]
GT4+GT4 (1): ACL2XR_07275 (fragment) [XNW15739.1]
GT5 (1): ACL2XR_00475 (GlgA) [XNW14513.1]
GT8 (2): ACL2XR_27060 [XNW14349.1]; ACL2XR_16845 [XNW12500.1]
GT9 (5): ACL2XR_27075 (RfaF) [XNW14352.1]; ACL2XR_27045 (RfaQ) [XNW14346.1]; ACL2XR_23450 [XNW13690.1]; ACL2XR_27070 (RfaC) [XNW14351.1]; ACL2XR_23460 [XNW13692.1]
GT19 (1): ACL2XR_03635 (LpxB) [XNW15084.1]
GT20 (1): ACL2XR_10955 (OtsA) [XNW16412.1]
GT26 (1): ACL2XR_00205 (WecG) [XNW14466.1]
GT28 (1): ACL2XR_21400 (MurG) [XNW13323.1]
GT30 (1): ACL2XR_27035 (WaaA) [XNW14344.1]
GT35 (2): ACL2XR_00480 (GlgP) [XNW14514.1]; ACL2XR_00510 (MalP) [XNW14520.1]
GT51 (4): ACL2XR_14215 (PbpC) [XNW12014.1]; ACL2XR_00655 (MrcA) [XNW14547.1]; ACL2XR_01605 (MtgA) [XNW14716.1]; ACL2XR_21170 (MrcB) [XNW13281.1]
GT56 (1): ACL2XR_00195 [XNW14464.1]
GT81 (1): ACL2XR_10925 [XNW16406.1]
GT83 (1): ACL2XR_02330 (ArnT) [XNW14850.1]
GT84+GH189+GH94 (1): ACL2XR_11320 [XNW16476.1]
GT119 (2): ACL2XR_19345 (MrdB) [XNW12950.1]; ACL2XR_21405 (FtsW) [XNW13324.1]
GT120 (1): ACL2XR_00200 (WzyE) [XNW14465.1]
GT130 (1): ACL2XR_07180 [XNW15721.1]
PL17 (1): ACL2XR_08440 [XNW15965.1]
CE4 (2): ACL2XR_26650 [XNW14272.1]; ACL2XR_20585 (PuuE) [XNW13183.1]
CE9 (3): ACL2XR_19195 (NagA) [XNW12927.1]; ACL2XR_04105 [XNW15166.1]; ACL2XR_08235 [XNW15925.1]
CE11 (1): ACL2XR_21375 (LpxC) [XNW13318.1]
CBM48+GH13 (4): ACL2XR_03860 (GlgX) [XNW16958.1]; ACL2XR_15085 (TreZ) [XNW12166.1]; ACL2XR_00465 (GlgX) [XNW14511.1]; ACL2XR_00460 (GlgB) [XNW14510.1]
CBM50 (3): ACL2XR_11980 (LysM) [XNW16598.1]; ACL2XR_11450 (MepM) [XNW16502.1]; ACL2XR_20910 (NlpD) [XNW13234.1]
CBM50+CBM50 (1): ACL2XR_22255 (AmiB) [XNW13480.1]